One subsystem of G._dulcis_model (Drrachelmoore/Gloeocapsopsis_dulcis-GEM), a genome-scale metabolic model of Gloeocapsopsis dulcis: 5 reactions.
The model file names no subsystems; reactions are grouped by the subsystem or pathway that their identifiers have in BiGG, VMH, KEGG or MetaCyc, so a group may be only a fragment of its pathway.

1. 5-oxo-L-proline amidohydrolase (ATP-hydrolysing), EC 3.5.2.9
   2 H2O + ATP + 5-Oxoproline → ADP + Phosphate + L-Glutamate + H+  (cytosol)

2. glutathione gamma-glutamylaminopeptidase, EC 2.3.2.2, 3.4.19.13
   H2O + GSH ⇌ L-Glutamate + Cys-Gly  (cytosol)

3. L-cysteinylglycine dipeptidase, EC 3.4.13.-, 3.4.11.2, 3.4.11.1, 3.4.11.23, 3.4.13.18
   H2O + Cys-Gly ⇌ Glycine + L-Cysteine  (cytosol)

4. gamma-L-Glutamyl-L-cysteine:glycine ligase (ADP-forming), EC 6.3.2.3
   ATP + Glycine + gamma-Glutamylcysteine → ADP + Phosphate + GSH + H+  (cytosol)

5. glutathione:NADP+ oxidoreductase, EC 1.8.1.7, 1.6.4.2
   NADP + 2 GSH ⇌ NADPH + H+ + Oxidized glutathione  (cytosol)

Subsystem: Glutathione metabolism